Organism: Acinetobacter baylyi ADP1. Proteins placed by automatic annotation (unreviewed entries).

Sub-pathway: phosphatidylglycerol from CDP-diacylglycerol
Step 2 of 2: phosphatidylglycerophosphatase (EC 3.1.3.27). Genes: pgpA (ACIAD3574, Q6F6V0)
  a 1,2-diacyl-sn-glycero-3-phospho-(1'-sn-glycero-3'-phosphate) + H2O = a 1,2-diacyl-sn-glycero-3-phospho-(1'-sn-glycerol) + phosphate [RHEA:33751]

Pathway: phosphatidylglycerol biosynthesis (phospholipid metabolism) in Acinetobacter baylyi ADP1.
